A KEGG organism pathway
Organism: Pleurodeles waltl (Iberian ribbed newt) (Eukaryotes > Animals > Amphibians > Caudata)
Genes are placed on KEGG's reference pathway by orthology. The organism may not use every step.

## Reaction sequence 1
1) Acetyl-CoA <=> Acetoacetyl-CoA. 2 Acetyl-CoA <=> CoA + Acetoacetyl-CoA (R00238, EC 2.3.1.9). Catalysed by acetyl-CoA C-acetyltransferase: ACAT1 (138248611), ACAT2 (138296219).
2) Acetoacetyl-CoA + Acetyl-CoA => (S)-3-Hydroxy-3-methylglutaryl-CoA. (S)-3-Hydroxy-3-methylglutaryl-CoA + CoA <=> Acetyl-CoA + H2O + Acetoacetyl-CoA (R01978, EC 2.3.3.10). Catalysed by hydroxymethylglutaryl-CoA synthase: HMGCS1 (138283563), 138293047.
3) (S)-3-Hydroxy-3-methylglutaryl-CoA => (R)-Mevalonate. (R)-Mevalonate + CoA + 2 NADP+ <=> (S)-3-Hydroxy-3-methylglutaryl-CoA + 2 NADPH + 2 H+ (R02082, EC 1.1.1.34). Catalysed by hydroxymethylglutaryl-CoA reductase (NADPH): HMGCR (138284682).
4) (R)-Mevalonate => (R)-5-Phosphomevalonate. ATP + (R)-Mevalonate <=> ADP + (R)-5-Phosphomevalonate (R02245, EC 2.7.1.36). Catalysed by mevalonate kinase: MVK (138266220).
5) (R)-5-Phosphomevalonate => (R)-5-Diphosphomevalonate. ATP + (R)-5-Phosphomevalonate <=> ADP + (R)-5-Diphosphomevalonate (R03245, EC 2.7.4.2). Catalysed by phosphomevalonate kinase: PMVK (138268583).
6) (R)-5-Diphosphomevalonate => Isopentenyl diphosphate. ATP + (R)-5-Diphosphomevalonate <=> ADP + Orthophosphate + Isopentenyl diphosphate + CO2 (R01121, EC 4.1.1.33). Catalysed by diphosphomevalonate decarboxylase: MVD (138267491).
7) Isopentenyl diphosphate <=> Dimethylallyl diphosphate (R01123, EC 5.3.3.2). Catalysed by isopentenyl-diphosphate Delta-isomerase: IDI1 (138261805).

## Reaction sequence 2
1) Dimethylallyl diphosphate + Isopentenyl diphosphate => Geranyl diphosphate. Dimethylallyl diphosphate + Isopentenyl diphosphate <=> Diphosphate + Geranyl diphosphate (R01658, EC 2.5.1.1). Catalysed by farnesyl diphosphate synthase: FDPS (138268617); geranylgeranyl diphosphate synthase, type III: GGPS1 (138266978), 138296011.
2) Geranyl diphosphate + Isopentenyl diphosphate => trans,trans-Farnesyl diphosphate. Geranyl diphosphate + Isopentenyl diphosphate <=> Diphosphate + trans,trans-Farnesyl diphosphate (R02003, EC 2.5.1.10). Catalysed by farnesyl diphosphate synthase: FDPS; geranylgeranyl diphosphate synthase, type III: GGPS1, 138296011.
3) trans,trans-Farnesyl diphosphate + Isopentenyl diphosphate => Geranylgeranyl diphosphate. trans,trans-Farnesyl diphosphate + Isopentenyl diphosphate <=> Diphosphate + Geranylgeranyl diphosphate (R02061, EC 2.5.1.29). Catalysed by geranylgeranyl diphosphate synthase, type III: GGPS1, 138296011.

## Further reactions
  Isopentenyl phosphate => Isopentenyl diphosphate. ATP + Isopentenyl phosphate <=> ADP + Isopentenyl diphosphate (R10093, EC 2.7.4.26). Catalysed by isopentenyl phosphate kinase: 138300051.
  trans,trans-Farnesyl diphosphate => ditrans,polycis-Polyprenyl diphosphate. trans,trans-Farnesyl diphosphate + n Isopentenyl diphosphate <=> ditrans,polycis-Polyprenyl diphosphate + n Diphosphate (R05556, EC 2.5.1.87). Catalysed by ditrans,polycis-polyprenyl diphosphate synthase: DHDDS (138284845); dehydrodolichyl diphosphate syntase complex subunit NUS1: NUS1 (138296330).
  trans,trans-Farnesyl diphosphate => all-trans-Decaprenyl diphosphate. trans,trans-Farnesyl diphosphate + 7 Isopentenyl diphosphate <=> all-trans-Decaprenyl diphosphate + 7 Diphosphate (R09249, EC 2.5.1.91). Catalysed by decaprenyl-diphosphate synthase subunit 1: PDSS1 (138261846); decaprenyl-diphosphate synthase subunit 2: PDSS2 (138296370).
  trans,trans-Farnesyl diphosphate => S-Farnesyl protein. trans,trans-Farnesyl diphosphate + Protein-cysteine <=> S-Farnesyl protein + Diphosphate (R09844, EC 2.5.1.58). Catalysed by protein farnesyltransferase subunit beta: FNTB (138260426); protein farnesyltransferase/geranylgeranyltransferase type-1 subunit alpha: FNTA (138299270).
  S-Farnesyl protein => Protein C-terminal S-farnesyl-L-cysteine. S-Farnesyl protein + H2O <=> Protein C-terminal S-farnesyl-L-cysteine + Peptide (R09845, EC 3.4.24.84). Catalysed by STE24 endopeptidase: ZMPSTE24 (138301067); intramembrane prenyl-peptidase: RCE1 (138259869).
  Protein C-terminal S-farnesyl-L-cysteine => Protein C-terminal S-farnesyl-L-cysteine methyl ester. S-Adenosyl-L-methionine + Protein C-terminal S-farnesyl-L-cysteine <=> S-Adenosyl-L-homocysteine + Protein C-terminal S-farnesyl-L-cysteine methyl ester (R04496, EC 2.1.1.100). Catalysed by protein-S-isoprenylcysteine O-methyltransferase: ICMT (138300525).
  Farnesylcysteine => 2-trans,6-trans-Farnesal. Farnesylcysteine + Oxygen + H2O <=> 2-trans,6-trans-Farnesal + L-Cysteine + Hydrogen peroxide (R09562, EC 1.8.3.5, 1.8.3.6). Catalysed by prenylcysteine oxidase / farnesylcysteine lyase: PCYOX1 (138265972).

The pathway described above: Terpenoid backbone biosynthesis - Pleurodeles waltl (Iberian ribbed newt)
KEGG pathway pwl00900
Class: Metabolism > Metabolism of terpenoids and polyketides

Terpenoids, also known as isoprenoids, are a large class of natural products consisting of isoprene (C5) units. There are two biosynthetic pathways, the mevalonate pathway and the non-mevalonate pathway or the MEP/DOXP pathway, for the terpenoid building blocks: isopentenyl diphosphate (IPP) and dimethylallyl diphosphate (DMAPP). The action of prenyltransferases then generates higher-order building blocks: geranyl diphosphate (GPP), farsenyl diphosphate (FPP), and geranylgeranyl diphosphate (GGPP), which are the precursors of monoterpenoids (C10), sesquiterpenoids (C15), and diterpenoids (C20), respectively. Condensation of these building blocks gives rise to the precursors of sterols (C30) and carotenoids (C40). The MEP/DOXP pathway is absent in higher animals and fungi, but in green plants the MEP/DOXP and mevalonate pathways co-exist in separate cellular compartments. The MEP/DOXP pathway, operating in the plastids, is responsible for the formation of essential oil monoterpenes and linalyl acetate, some sesquiterpenes, diterpenes, and carotenoids and phytol. The mevalonate pathway, operating in the cytosol, gives rise to triterpenes, sterols, and most sesquiterpenes.

## Modules complete in this genome
  C10-C20 isoprenoid biosynthesis, non-plant eukaryotes (M00367)
  C5 isoprenoid biosynthesis, mevalonate pathway (M00095)
